Menaquinone biosynthesis in Haloarcula quadrata

Class: Quinol/quinone metabolism. Proteins placed by automatic annotation (unreviewed entries).

Sub-pathway: menaquinol from 1,4-dihydroxy-2-naphthoate
Step 1 of 2: 1,4-dihydroxy-2-naphthoate polyprenyltransferase (EC 2.5.1.74). Genes: menA (BDK61_1887, A0A495R5H9)
  an all-trans-polyprenyl diphosphate + 1,4-dihydroxy-2-naphthoate + H(+) = a 2-demethylmenaquinol + CO2 + diphosphate [RHEA:26478]

Not placed at a step:
Member: o-succinylbenzoate synthase (EC 4.2.1.113). Genes: menC (BDK61_1886, A0A495R664)
  (1R,6R)-6-hydroxy-2-succinyl-cyclohexa-2,4-diene-1-carboxylate = 2-succinylbenzoate + H2O [RHEA:10196]
Member: 2-succinyl-5-enolpyruvyl-6-hydroxy-3-cyclohexene-1-carboxylic-acid synthase (EC 2.2.1.9). Genes: menD (BDK61_1879, A0A495R5Q8)
  isochorismate + 2-oxoglutarate + H(+) = 5-enolpyruvoyl-6-hydroxy-2-succinyl-cyclohex-3-ene-1-carboxylate + CO2 [RHEA:25593]
Member: 1,4-dihydroxy-2-naphthoyl-CoA synthase (EC 4.1.3.36). Genes: menB (BDK61_1882, A0A495R5Q2)
  2-succinylbenzoyl-CoA + H(+) = 1,4-dihydroxy-2-naphthoyl-CoA + H2O [RHEA:26562]
